Urea degradation in Caballeronia cordobensis

Class: Nitrogen metabolism. Proteins placed by automatic annotation (unreviewed entries).

Sub-pathway: CO(2) and NH(3) from urea (urease route)
Step 1 of 1: urease (EC 3.5.1.5). Genes: ureA (AWB70_06961, A0A158JKX0), ureB (AWB70_06960, A0A158JKY0), ureC (AWB70_06959, A0A158JM26)
  urea + 2 H2O + H(+) = hydrogencarbonate + 2 NH4(+) [RHEA:20557]
